Vesicle trafficking > post-Golgi trafficking > coat protein recruiting > ARF-GTPase activation > class II ARF-GAP protein
Setaria italica, MapMan bin assignment (PLAZA 5.0)

Identifier: 22.3.2.3.2
Parent bin: Vesicle trafficking > post-Golgi trafficking > coat protein recruiting > ARF-GTPase activation

Genes assigned to this bin (4):
- Seita.2G353600
- Seita.9G006300
- Seita.9G310700
- Seita.9G450700
